Lipoic acid metabolism - Neobacillus cucumis
KEGG pathway ncm00785
Organism: Neobacillus cucumis (Prokaryotes > Bacteria > Bacilli > Neobacillus)
Genes are placed on KEGG's reference pathway by orthology. The organism may not use every step.
Only part of this genome's gene assignments is listed here.
Class: Metabolism > Metabolism of cofactors and vitamins

## Pyruvate oxidation, pyruvate => acetyl-CoA (module M00307, complete in this genome)
Step 1: Pyruvate + Thiamin diphosphate => 2-(alpha-Hydroxyethyl)thiamine diphosphate. Pyruvate + Thiamin diphosphate <=> 2-(alpha-Hydroxyethyl)thiamine diphosphate + CO2 (R00014, EC 1.2.4.1). Catalysed by pyruvate dehydrogenase E1 component subunit alpha: pdhA (QNK12_08275); pyruvate dehydrogenase E1 component subunit beta: QNK12_08280.
Step 2: 2-(alpha-Hydroxyethyl)thiamine diphosphate + Enzyme N6-(lipoyl)lysine <=> [Dihydrolipoyllysine-residue acetyltransferase] S-acetyldihydrolipoyllysine + Thiamin diphosphate (R03270, EC 1.2.4.1). Catalysed by pyruvate dehydrogenase E1 component subunit alpha: pdhA; pyruvate dehydrogenase E1 component subunit beta: QNK12_08280.
Step 3: [Dihydrolipoyllysine-residue acetyltransferase] S-acetyldihydrolipoyllysine => Acetyl-CoA + Enzyme N6-(dihydrolipoyl)lysine. Acetyl-CoA + Enzyme N6-(dihydrolipoyl)lysine <=> CoA + [Dihydrolipoyllysine-residue acetyltransferase] S-acetyldihydrolipoyllysine (R02569, EC 2.3.1.12). Catalysed by pyruvate dehydrogenase E2 component (dihydrolipoyllysine-residue acetyltransferase): QNK12_08285, QNK12_09535, QNK12_10385.
- Alternative to steps 1-3: Pyruvate => Acetyl-CoA. Pyruvate + CoA + NAD+ <=> Acetyl-CoA + CO2 + NADH + H+ (R00209, EC 1.2.1.104). Catalysed by pyruvate dehydrogenase E1 component subunit alpha: pdhA; pyruvate dehydrogenase E1 component subunit beta: QNK12_08280; dihydrolipoyl dehydrogenase: lpdA (QNK12_08290), lpdA (QNK12_22615), lpdA (QNK12_24785); pyruvate dehydrogenase E2 component (dihydrolipoyllysine-residue acetyltransferase): QNK12_08285, QNK12_09535, QNK12_10385. Alternatively: 2 Reduced ferredoxin + Acetyl-CoA + CO2 + 2 H+ <=> 2 Oxidized ferredoxin + Pyruvate + CoA (R01196, EC 1.2.7.1). Catalysed by pyruvate ferredoxin oxidoreductase alpha subunit: QNK12_07965, QNK12_16160; pyruvate ferredoxin oxidoreductase gamma subunit: QNK12_07960, QNK12_16165.
Step 4: Enzyme N6-(dihydrolipoyl)lysine <=> Enzyme N6-(lipoyl)lysine. Enzyme N6-(dihydrolipoyl)lysine + NAD+ <=> Enzyme N6-(lipoyl)lysine + NADH + H+ (R07618, EC 1.8.1.4). Catalysed by dihydrolipoyl dehydrogenase: lpdA.

## Glycine cleavage system (module M00621, complete in this genome)
Step 1: Glycine + Lipoylprotein <=> [Protein]-S8-aminomethyldihydrolipoyllysine + CO2 (R03425, EC 1.4.4.2). Catalysed by glycine cleavage system P protein (glycine dehydrogenase) subunit 1: gcvPA (QNK12_22895), gcvPA (QNK12_24805), gcvPA (QNK12_25170); glycine cleavage system P protein (glycine dehydrogenase) subunit 2: gcvPB (QNK12_22890), gcvPB (QNK12_24800), gcvPB (QNK12_25165).
Step 2: [Protein]-S8-aminomethyldihydrolipoyllysine + Tetrahydrofolate <=> Dihydrolipoylprotein + 5,10-Methylenetetrahydrofolate + Ammonia (R04125, EC 2.1.2.10). Catalysed by glycine cleavage system T protein (aminomethyltransferase): gcvT (QNK12_22900), gcvT (QNK12_24815).
Step 3: Dihydrolipoylprotein <=> Lipoylprotein. Dihydrolipoylprotein + NAD+ <=> Lipoylprotein + NADH + H+ (R03815, EC 1.8.1.4). Catalysed by dihydrolipoyl dehydrogenase: lpdA.
Step 4: From the substrate of step 2: Glycine + Tetrahydrofolate => Ammonia + 5,10-Methylenetetrahydrofolate. Glycine + Tetrahydrofolate + NAD+ <=> 5,10-Methylenetetrahydrofolate + Ammonia + CO2 + NADH + H+ (R01221, EC 1.4.1.27). Catalysed by glycine cleavage system P protein (glycine dehydrogenase) subunit 1: gcvPA; glycine cleavage system P protein (glycine dehydrogenase) subunit 2: gcvPB; dihydrolipoyl dehydrogenase: lpdA; glycine cleavage system T protein (aminomethyltransferase): gcvT; glycine cleavage system H protein: gcvH (QNK12_24810), gcvH (QNK12_26360).

## Lipoic acid biosynthesis, animals and bacteria, octanoyl-ACP => dihydrolipoyl-H => dihydrolipoyl-E2 (module M00883, complete in this genome)
Step 1: Octanoyl-[acp] => [Glycine cleavage system H]-N6-octanoyl-L-lysine. Octanoyl-[acp] + Glycine cleavage system H <=> [Glycine cleavage system H]-N6-octanoyl-L-lysine + Acyl-carrier protein (R12428, EC 2.3.1.181). Catalysed by lipoyl(octanoyl) transferase: QNK12_22880.
Step 2: [Glycine cleavage system H]-N6-octanoyl-L-lysine => Dihydrolipoylprotein. [Glycine cleavage system H]-N6-octanoyl-L-lysine + [Fe-S] cluster scaffold protein carrying a [4Fe-4S]2+ cluster + 2 S-Adenosyl-L-methionine + 2 Reduced [2Fe-2S] ferredoxin + 8 H+ <=> Dihydrolipoylprotein + [Fe-S] cluster scaffold protein + 2 Hydrogen sulfide + 4 Fe2+ + 2 L-Methionine + 2 5'-Deoxyadenosine + 2 Oxidized [2Fe-2S] ferredoxin (R12424, EC 2.8.1.8). Catalysed by lipoyl synthase: lipA (QNK12_24795), lipA (QNK12_26265).
Step 3: Dihydrolipoylprotein => Enzyme N6-(dihydrolipoyl)lysine. Dihydrolipoylprotein + Lipoyl-carrier protein E2 <=> Glycine cleavage system H + Enzyme N6-(dihydrolipoyl)lysine (R12432, EC 2.3.1.204). Catalysed by lipoyl-[GcvH]:protein N-lipoyltransferase: QNK12_30520.

## Further reactions
- [Lipoyl-carrier protein E2]-N6-octanoyl-L-lysine => Enzyme N6-(dihydrolipoyl)lysine. [Lipoyl-carrier protein E2]-N6-octanoyl-L-lysine + [Fe-S] cluster scaffold protein carrying a [4Fe-4S]2+ cluster + 2 S-Adenosyl-L-methionine + 2 Reduced [2Fe-2S] ferredoxin + 8 H+ <=> Enzyme N6-(dihydrolipoyl)lysine + [Fe-S] cluster scaffold protein + 2 Hydrogen sulfide + 4 Fe2+ + 2 L-Methionine + 2 5'-Deoxyadenosine + 2 Oxidized [2Fe-2S] ferredoxin (R12423, EC 2.8.1.8). Catalysed by lipoyl synthase: lipA.
- Links Enzyme N6-(dihydrolipoyl)lysine + 2-Methylpropanoyl-CoA and [Dihydrolipoyllysine-residue (2-methylpropanoyl)transferase] S-(2-methylpropanoyl)dihydrolipoyllysine. 2-Methylpropanoyl-CoA + Enzyme N6-(dihydrolipoyl)lysine <=> CoA + [Dihydrolipoyllysine-residue (2-methylpropanoyl)transferase] S-(2-methylpropanoyl)dihydrolipoyllysine (R02662, EC 2.3.1.168). Catalysed by 2-oxoisovalerate dehydrogenase E2 component (dihydrolipoyl transacylase): QNK12_22600.
- Links Enzyme N6-(dihydrolipoyl)lysine + (S)-2-Methylbutanoyl-CoA and [Dihydrolipoyllysine-residue (2-methylpropanoyl)transferase] S-(2-methylbutanoyl)dihydrolipoyllysine. (S)-2-Methylbutanoyl-CoA + Enzyme N6-(dihydrolipoyl)lysine <=> CoA + [Dihydrolipoyllysine-residue (2-methylpropanoyl)transferase] S-(2-methylbutanoyl)dihydrolipoyllysine (R03174, EC 2.3.1.168). Catalysed by 2-oxoisovalerate dehydrogenase E2 component (dihydrolipoyl transacylase): QNK12_22600.
- Links Enzyme N6-(dihydrolipoyl)lysine + 3-Methylbutanoyl-CoA and [Dihydrolipoyllysine-residue (2-methylpropanoyl)transferase] S-(3-methylbutanoyl)dihydrolipoyllysine. 3-Methylbutanoyl-CoA + Enzyme N6-(dihydrolipoyl)lysine <=> CoA + [Dihydrolipoyllysine-residue (2-methylpropanoyl)transferase] S-(3-methylbutanoyl)dihydrolipoyllysine (R04097, EC 2.3.1.168). Catalysed by 2-oxoisovalerate dehydrogenase E2 component (dihydrolipoyl transacylase): QNK12_22600.
- 2-Oxoglutarate + Thiamin diphosphate => 3-Carboxy-1-hydroxypropyl-ThPP. 2-Oxoglutarate + Thiamin diphosphate <=> 3-Carboxy-1-hydroxypropyl-ThPP + CO2 (R00621, EC 1.2.4.2). Catalysed by 2-oxoglutarate dehydrogenase E1 component: QNK12_07570, QNK12_13755, QNK12_21030.
- 3-Carboxy-1-hydroxypropyl-ThPP + Enzyme N6-(lipoyl)lysine <=> [Dihydrolipoyllysine-residue succinyltransferase] S-succinyldihydrolipoyllysine + Thiamin diphosphate (R03316, EC 1.2.4.2). Catalysed by 2-oxoglutarate dehydrogenase E1 component: QNK12_07570, QNK12_13755, QNK12_21030.
- Links Thiamin diphosphate + 3-Methyl-2-oxobutanoic acid and 2-Methyl-1-hydroxypropyl-ThPP. 3-Methyl-2-oxobutanoic acid + Thiamin diphosphate <=> 2-Methyl-1-hydroxypropyl-ThPP + CO2 (R07599, EC 1.2.4.4). Catalysed by 2-oxoisovalerate dehydrogenase E1 component subunit alpha: pdhA (QNK12_10375), QNK12_22610; 2-oxoisovalerate dehydrogenase E1 component subunit beta: QNK12_10380, QNK12_22605.
- Links 2-Methyl-1-hydroxypropyl-ThPP + Enzyme N6-(lipoyl)lysine and Thiamin diphosphate + [Dihydrolipoyllysine-residue (2-methylpropanoyl)transferase] S-(2-methylpropanoyl)dihydrolipoyllysine. 2-Methyl-1-hydroxypropyl-ThPP + Enzyme N6-(lipoyl)lysine <=> [Dihydrolipoyllysine-residue (2-methylpropanoyl)transferase] S-(2-methylpropanoyl)dihydrolipoyllysine + Thiamin diphosphate (R07600, EC 1.2.4.4). Catalysed by 2-oxoisovalerate dehydrogenase E1 component subunit alpha: pdhA, QNK12_22610; 2-oxoisovalerate dehydrogenase E1 component subunit beta: QNK12_10380, QNK12_22605.
- Links Thiamin diphosphate + 4-Methyl-2-oxopentanoate and 3-Methyl-1-hydroxybutyl-ThPP. 4-Methyl-2-oxopentanoate + Thiamin diphosphate <=> 3-Methyl-1-hydroxybutyl-ThPP + CO2 (R07601, EC 1.2.4.4). Catalysed by 2-oxoisovalerate dehydrogenase E1 component subunit alpha: pdhA, QNK12_22610; 2-oxoisovalerate dehydrogenase E1 component subunit beta: QNK12_10380, QNK12_22605.
- Links 3-Methyl-1-hydroxybutyl-ThPP + Enzyme N6-(lipoyl)lysine and Thiamin diphosphate + [Dihydrolipoyllysine-residue (2-methylpropanoyl)transferase] S-(3-methylbutanoyl)dihydrolipoyllysine. 3-Methyl-1-hydroxybutyl-ThPP + Enzyme N6-(lipoyl)lysine <=> [Dihydrolipoyllysine-residue (2-methylpropanoyl)transferase] S-(3-methylbutanoyl)dihydrolipoyllysine + Thiamin diphosphate (R07602, EC 1.2.4.4). Catalysed by 2-oxoisovalerate dehydrogenase E1 component subunit alpha: pdhA, QNK12_22610; 2-oxoisovalerate dehydrogenase E1 component subunit beta: QNK12_10380, QNK12_22605.
- Links Thiamin diphosphate + (S)-3-Methyl-2-oxopentanoic acid and 2-Methyl-1-hydroxybutyl-ThPP. (S)-3-Methyl-2-oxopentanoic acid + Thiamin diphosphate <=> 2-Methyl-1-hydroxybutyl-ThPP + CO2 (R07603, EC 1.2.4.4). Catalysed by 2-oxoisovalerate dehydrogenase E1 component subunit alpha: pdhA, QNK12_22610; 2-oxoisovalerate dehydrogenase E1 component subunit beta: QNK12_10380, QNK12_22605.
- Links 2-Methyl-1-hydroxybutyl-ThPP + Enzyme N6-(lipoyl)lysine and Thiamin diphosphate + [Dihydrolipoyllysine-residue (2-methylpropanoyl)transferase] S-(2-methylbutanoyl)dihydrolipoyllysine. 2-Methyl-1-hydroxybutyl-ThPP + Enzyme N6-(lipoyl)lysine <=> [Dihydrolipoyllysine-residue (2-methylpropanoyl)transferase] S-(2-methylbutanoyl)dihydrolipoyllysine + Thiamin diphosphate (R07604, EC 1.2.4.4). Catalysed by 2-oxoisovalerate dehydrogenase E1 component subunit alpha: pdhA, QNK12_22610; 2-oxoisovalerate dehydrogenase E1 component subunit beta: QNK12_10380, QNK12_22605.
- [Dihydrolipoyllysine-residue succinyltransferase] S-glutaryldihydrolipoyllysine => Enzyme N6-(dihydrolipoyl)lysine + Glutaryl-CoA. Glutaryl-CoA + Enzyme N6-(dihydrolipoyl)lysine <=> CoA + [Dihydrolipoyllysine-residue succinyltransferase] S-glutaryldihydrolipoyllysine (R02571, EC 2.3.1.61). Catalysed by 2-oxoglutarate dehydrogenase E2 component (dihydrolipoamide succinyltransferase): odhB (QNK12_07565), odhB (QNK12_13760), odhB (QNK12_21025).
- [Dihydrolipoyllysine-residue succinyltransferase] S-succinyldihydrolipoyllysine => Succinyl-CoA + Enzyme N6-(dihydrolipoyl)lysine. Succinyl-CoA + Enzyme N6-(dihydrolipoyl)lysine <=> CoA + [Dihydrolipoyllysine-residue succinyltransferase] S-succinyldihydrolipoyllysine (R02570, EC 2.3.1.61). Catalysed by 2-oxoglutarate dehydrogenase E2 component (dihydrolipoamide succinyltransferase): odhB.
- (R)-Lipoate => Lipoyl-AMP. ATP + (R)-Lipoate <=> Diphosphate + Lipoyl-AMP (R07770, EC 6.3.1.20). Catalysed by lipoate---protein ligase: QNK12_06560.
- Octanoic acid => [Lipoyl-carrier protein E2]-N6-octanoyl-L-lysine. ATP + Octanoic acid + Lipoyl-carrier protein E2 <=> [Lipoyl-carrier protein E2]-N6-octanoyl-L-lysine + AMP + Diphosphate (R12429, EC 6.3.1.20). Catalysed by lipoate---protein ligase: QNK12_06560.
- (R)-Lipoate => Lipoylprotein. ATP + (R)-Lipoate + Glycine cleavage system H <=> Lipoylprotein + AMP + Diphosphate (R12433, EC 6.3.1.20). Catalysed by lipoate---protein ligase: QNK12_06560.
- Dihydrolipoate => Dihydrolipoyl-AMP. ATP + Dihydrolipoate <=> Dihydrolipoyl-AMP + Diphosphate (R12434). Catalysed by lipoate---protein ligase: QNK12_06560.
- (R)-Lipoate => Enzyme N6-(lipoyl)lysine. ATP + (R)-Lipoate + Lipoyl-carrier protein E2 <=> Enzyme N6-(lipoyl)lysine + AMP + Diphosphate (R12449, EC 6.3.1.20). Catalysed by lipoate---protein ligase: QNK12_06560.

## Modules complete in this genome
- Glycine cleavage system (M00621)
- Pyruvate oxidation, pyruvate => acetyl-CoA (M00307)
- Lipoic acid biosynthesis, animals and bacteria, octanoyl-ACP => dihydrolipoyl-H => dihydrolipoyl-E2 (M00883)
